# Benzoate degradation - Denitrovibrio acetiphilus
KEGG pathway dap00362
Organism: Denitrovibrio acetiphilus (Prokaryotes > Bacteria > Deferribacterota > Denitrovibrio)
Projected from a reference pathway through KEGG orthologs, so not all of it need apply to this organism.
Class: Metabolism > Xenobiotics biodegradation and metabolism

Reactions
  2-Hydroxymuconate <=> gamma-Oxalocrotonate (R03966, EC 5.3.2.6). Catalysed by 4-oxalocrotonate tautomerase: Dacet_0213, Dacet_1140.
  Acetoacetyl-CoA => Acetyl-CoA. 2 Acetyl-CoA <=> CoA + Acetoacetyl-CoA (R00238, EC 2.3.1.9). Catalysed by acetyl-CoA C-acetyltransferase: Dacet_2513.
  Glutaconyl-1-CoA => Crotonoyl-CoA. Glutaconyl-1-CoA <=> Crotonoyl-CoA + CO2 (R03028, EC 1.3.8.6, 7.2.4.5). Catalysed by carboxybiotin decarboxylase: Dacet_1827; glutaconyl-CoA/methylmalonyl-CoA decarboxylase subunit gamma: Dacet_1826; glutaconyl-CoA/methylmalonyl-CoA decarboxylase subunit delta: Dacet_1825.

Compounds on the reference map, across all species
Pyruvate; Acetyl-CoA; Oxaloacetate; Acetaldehyde; Catechol; Succinyl-CoA; Phenol; 4-Hydroxybenzoate; Benzoate; 2,3-Dihydroxybenzoate; 3,4-Dihydroxybenzoate; Acetoacetyl-CoA; Benzoyl-CoA; Glutaryl-CoA; Hydroquinone; 3-Hydroxybenzoate; 2-Hydroxy-2,4-pentadienoate; 2,5-Dihydroxybenzoate; 2-Hydroxymuconate semialdehyde; 3-Oxoadipate; Crotonoyl-CoA; Pimeloyl-CoA; (S)-3-Hydroxybutanoyl-CoA; 3-Carboxy-cis,cis-muconate; 2-Carboxy-2,5-dihydro-5-oxofuran-2-acetate; Benzene; Resorcinol; 2-Maleylacetate; 3-Oxoadipyl-CoA; Glutaconyl-1-CoA; cis,cis-Muconate; 2-Hydroxymuconate; 4-Methoxybenzoate; Benzene-1,2,4-triol; 4-Hydroxybenzoyl-CoA; gamma-Oxalocrotonate; 2-Oxo-2,3-dihydrofuran-5-acetate; 4-Hydroxy-2-oxopentanoate; 2-Pyrone-4,6-dicarboxylate; 3-Hydroxy-cis,cis-muconate; 4-Oxocyclohexanecarboxylate; cis-1,2-Dihydrobenzene-1,2-diol; 4-Carboxy-4-hydroxy-2-oxoadipate; (1E,3E)-4-Hydroxybuta-1,3-diene-1,2,4-tricarboxylate; trans-4-Hydroxycyclohexanecarboxylate; (1E)-4-Oxobut-1-ene-1,2,4-tricarboxylate; 3-Carboxy-2-hydroxymuconate semialdehyde; 4-Carboxy-2-hydroxymuconate semialdehyde; 3-Carboxy-2,5-dihydro-5-oxofuran-2-acetate; 2-Hydroxy-2-hydropyrone-4,6-dicarboxylate; Parapyruvate; 4-Methylene-2-oxoglutarate; (1R,6S)-1,6-Dihydroxycyclohexa-2,4-diene-1-carboxylate; Cyclohexa-1,5-diene-1-carbonyl-CoA; 2-Aminobenzenesulfonate; 3-Sulfocatechol; 3-Hydroxypimeloyl-CoA; 3-Oxopimeloyl-CoA; 6-Carboxyhex-2-enoyl-CoA; 6-Hydroxycyclohex-1-ene-1-carbonyl-CoA; Cyclohexa-2,5-diene-1-carbonyl-CoA; Cyclohexa-1,4-diene-1-carbonyl-CoA; Cyclohex-1-ene-1-carbonyl-CoA; 2-Hydroxycyclohexane-1-carbonyl-CoA; 2-Oxocyclohexane-1-carbonyl-CoA; 6-Oxocyclohex-1-ene-1-carbonyl-CoA; Cyclohexane-1-carboxylate; Cyclohexane-1-carbonyl-CoA; 5-Carboxy-2-pentenoyl-CoA; (S)-5-Oxo-2,5-dihydrofuran-2-acetate; 3,4-Didehydroadipyl-CoA; 3,4-Didehydroadipyl-CoA semialdehyde; 2,3-Epoxy-2,3-dihydrobenzoyl-CoA; 2,6-Dihydroxybenzoate; cis-4-Hydroxycyclohexane-1-carboxylate; 4-Oxocyclohex-2-ene-1-carboxylate; 4-Oxocyclohex-2,5-dienecarboxylate

Related pathways
  Glycolysis / Gluconeogenesis; Citrate cycle (TCA cycle); Tyrosine metabolism; Phenylalanine metabolism; Aminobenzoate degradation; Folate biosynthesis
